FRS-mediated FGFR1 signaling

Organism: Danio rerio
Source: Reactome R-DRE-5654693

Inferred computationally, by protein orthology, from the curated human pathway; names of forms and residue numbers follow that pathway's proteins.

References, PMID: 15863030, 10377388, 18452557, 11447289, 9182757, 16682955

Parent pathway: Downstream signaling of activated FGFR1

Steps in order:

Step 1: Activated FGFR1 binds FRS2
Inputs: Activated FGFR1 + frs2b(1-508)
Outputs: Activated FGFR1:FRS2
Takes place in: plasma membrane
Where:
  Activated FGFR1 = any of Activated FGFR1b homodimer, Activated FGFR1c homodimer, Activated FGFR1c bound to FGF23:Klotho
  Activated FGFR1b homodimer = complex of p-8Y-FGFR1b dimer, HS, 2 FGFR1b-binding FGFs
  p-8Y-FGFR1b dimer = complex of 2 p-8Y-FGFR1b (fgfr1a)
  p-8Y-FGFR1b (fgfr1a): with O4'-phospho-L-tyrosine at 463, O4'-phospho-L-tyrosine at 583, O4'-phospho-L-tyrosine at 585, O4'-phospho-L-tyrosine at 653, O4'-phospho-L-tyrosine at 654, O4'-phospho-L-tyrosine at 730, O4'-phospho-L-tyrosine at 766, O4'-phospho-L-tyrosine at 776
  HS = heparan sulfate
  FGFR1b-binding FGFs = any of FGF1 (fgf1a), FGF2(143-288), FGF3, fgf10a, FGF22
  Activated FGFR1c homodimer = complex of 2 FGFR1c-binding FGFs, 2 p-8Y-FGFR1c (fgfr1a), HS
  FGFR1c-binding FGFs = any of FGF1 (fgf1a), FGF2(143-288), FGF4, FGF5-1, fgf8a, FGF17-1, Homologues of FGF20, GalNAc-T178-FGF23(25-251)
  Homologues of FGF20 = any of fgf20b, fgf20a
  GalNAc-T178-FGF23(25-251): with O-(N-acetylamino)galactosyl-L-threonine at 178
  p-8Y-FGFR1c (fgfr1a): with O4'-phospho-L-tyrosine at 463, O4'-phospho-L-tyrosine at 583, O4'-phospho-L-tyrosine at 585, O4'-phospho-L-tyrosine at 653, O4'-phospho-L-tyrosine at 654, O4'-phospho-L-tyrosine at 730, O4'-phospho-L-tyrosine at 766, O4'-phospho-L-tyrosine at 776
  Activated FGFR1c bound to FGF23:Klotho = complex of HS, 2 p-8Y-FGFR1c (fgfr1a), 2 Klotho bound to FGF23
  Klotho bound to FGF23 = complex of Klotho homodimer, FGF23(25-251)
  Klotho homodimer = complex of 2 Klotho
  Klotho = any of Membrane-bound Klotho homodimer, Secreted Klotho homodimer
  Membrane-bound Klotho homodimer = complex of 2 KL-1
  Secreted Klotho homodimer = complex of 2 KL-2
  Activated FGFR1:FRS2 = complex of Activated FGFR1, frs2b(1-508)
References, PMID: 18373495, 10629055, 9660748
Follows, from another pathway: Autocatalytic phosphorylation of FGFR1b (in FGFR1b ligand binding and activation); Autocatalytic phosphorylation of FGFR1c (in FGFR1c ligand binding and activation); Autocatalytic phosphorylation of Klotho-bound FGFR1c (in FGFR1c and Klotho ligand binding and activation)
Leads to: step 2

Step 2: Activated FGFR1 phosphorylates FRS2
Inputs: Activated FGFR1:FRS2 [plasma membrane] + 6 ATP [cytosol]
Outputs: Activated FGFR1:p-FRS2 [plasma membrane] + 6 ADP [cytosol]
Catalysed by: Activated FGFR1:FRS2 [plasma membrane], protein tyrosine kinase activity (EC 2.7.10.2)
Where:
  Activated FGFR1:p-FRS2 = complex of Activated FGFR1, phospho-frs2b(1-508) {O4'-phospho-L-tyrosine at 436, O4'-phospho-L-tyrosine at 196, O4'-phospho-L-tyrosine at 306, O4'-phospho-L-tyrosine at 349, O4'-phospho-L-tyrosine at 392, O4'-phospho-L-tyrosine at 471}
References, PMID: 9632781, 8780727, 12026167, 9182757
Leads to: step 5

Step 3: Activated FGFR1 binds FRS3
Inputs: Activated FGFR1 + FRS3
Outputs: Activated FGFR1:FRS3
Takes place in: plasma membrane
Where:
  Activated FGFR1:FRS3 = complex of Activated FGFR1, FRS3
References, PMID: 10629055, 15094036, 19187780, 9660748
Follows, from another pathway: Autocatalytic phosphorylation of FGFR1b (in FGFR1b ligand binding and activation); Autocatalytic phosphorylation of FGFR1c (in FGFR1c ligand binding and activation); Autocatalytic phosphorylation of Klotho-bound FGFR1c (in FGFR1c and Klotho ligand binding and activation)
Leads to: step 4

Step 4: Activated FGFR1 phosphorylates FRS3
Inputs: Activated FGFR1:FRS3 [plasma membrane] + 5 ATP [cytosol]
Outputs: Activated FGFR1:p-FRS3 [plasma membrane] + 5 ADP [cytosol]
Catalysed by: Activated FGFR1:FRS3 [plasma membrane], protein tyrosine kinase activity (EC 2.7.10.2)
Where:
  Activated FGFR1:p-FRS3 = complex of Activated FGFR1, phospho-frs3
  phospho-frs3: with O4'-phospho-L-tyrosine at 192, O4'-phospho-L-tyrosine at 287, O4'-phospho-L-tyrosine at 322, O4'-phospho-L-tyrosine at 417, O4'-phospho-L-tyrosine at 455
References, PMID: 12419216, 9182757
Leads to: step 5

Step 5: Activated FGFR1:p-FRS binds GRB2:SOS1
Inputs: Activated FGFR1:p-FRS [plasma membrane] + GRB2-1:SOS1 [cytosol]
Outputs: Activated FGFR1:p-FRS2:GRB2:SOS1 [plasma membrane]
Where:
  Activated FGFR1:p-FRS = any of Activated FGFR1:p-FRS2, Activated FGFR1:p-FRS3
  GRB2-1:SOS1 = complex of Homologues of GRB2-1, SOS1
  Homologues of GRB2-1 = any of grb2a, grb2b
  Activated FGFR1:p-FRS2:GRB2:SOS1 = complex of Activated FGFR1:p-FRS, GRB2-1:SOS1
References, PMID: 7559490, 8780727, 11447289, 9182757, 11353842
Leads to: step 6
Leads on, in another pathway, to: RAS GEFs promote RAS nucleotide exchange (in RAF/MAP kinase cascade)

Step 6: Activated FGFR1:p-FRS:GRB2:SOS1 activates RAS nucleotide exchange
Inputs: p21 RAS:GDP [plasma membrane] + GTP [cytosol]
Outputs: GDP [cytosol] + p21 RAS:GTP [plasma membrane]
Catalysed by: Activated FGFR1:p-FRS2:GRB2:SOS1 [plasma membrane], guanyl-nucleotide exchange factor activity
Where:
  p21 RAS:GDP = complex of mature p21 RAS, GDP
  mature p21 RAS = any of S-Farn-Me-PalmS KRAS4A, S-Farn-Me PalmS NRAS (nras), S-Farn-Me-2xPalmS HRAS (hrasb)
  S-Farn-Me-PalmS KRAS4A: with S-farnesyl-L-cysteine methyl ester at 186, S-palmitoyl-L-cysteine at 180
  S-Farn-Me PalmS NRAS (nras): with S-farnesyl-L-cysteine methyl ester at 186, S-palmitoyl-L-cysteine at 181
  S-Farn-Me-2xPalmS HRAS (hrasb): with S-farnesyl-L-cysteine methyl ester at 186, S-palmitoyl-L-cysteine at 181, S-palmitoyl-L-cysteine at 184
  p21 RAS:GTP = complex of mature p21 RAS, GTP
References, PMID: 8493579

Step 7: Activated FGFR1:p-FRS phosphorylates PPTN11
Inputs: Activated FGFR1:p-FRS:PTPN11 [plasma membrane] + 2 ATP [cytosol]
Outputs: Activated FGFR1:p-FRS:p-PTPN11 [plasma membrane] + 2 ADP [cytosol]
Catalysed by: Activated FGFR1:p-FRS:PTPN11 [plasma membrane], protein tyrosine kinase activity (EC 2.7.10.2)
Where:
  Activated FGFR1:p-FRS:PTPN11 = complex of Activated FGFR1:p-FRS, Ghost homologue of PTPN11
  Activated FGFR1:p-FRS:p-PTPN11 = complex of Activated FGFR1:p-FRS, Ghost homologue of p-Y542,Y580-PTPN11
References, PMID: 18373495, 9299490, 14534538
Leads to: step 8
Leads on, in another pathway, to: p-CBL:GRB2 binds p-FRS2:activated FGFR1 (in Negative regulation of FGFR1 signaling)

Step 8: Activated FGFR1:p-FRS:p-PTPN11 activates RAS nucleotide exchange
Inputs: p21 RAS:GDP [plasma membrane] + GTP [cytosol]
Outputs: GDP [cytosol] + p21 RAS:GTP [plasma membrane]
Activators (+): Activated FGFR1:p-FRS:p-PTPN11 [plasma membrane]
References, PMID: 9632781, 17227708, 18452557

Participating genes (22): F1RC43, fgf10a, fgf17, fgf1a, fgf2, fgf20a, fgf20b, fgf22, fgf23, fgf3, fgf4, fgf5, fgf8a, fgfr1a, frs2b, frs3, grb2a, grb2b, hrasb, kras, nras, sos1